Lipoprotein biosynthesis (N-acyl transfer) in Shewanella hanedai

Class: Protein modification. Proteins placed by automatic annotation (unreviewed entries).

Member: apolipoprotein N-acyltransferase (EC 2.3.1.269). Genes: lnt (FN961_11295, A0A553JP17)
  N-terminal S-1,2-diacyl-sn-glyceryl-L-cysteinyl-[lipoprotein] + a glycerophospholipid = N-acyl-S-1,2-diacyl-sn-glyceryl-L-cysteinyl-[lipoprotein] + a 2-acyl-sn-glycero-3-phospholipid + H(+) [RHEA:48228]
